UDP-alpha-D-glucuronate biosynthesis in Bifidobacterium animalis subsp. lactis AD011

Class: Nucleotide-sugar biosynthesis. Proteins placed by automatic annotation (unreviewed entries).

Sub-pathway: UDP-alpha-D-glucuronate from UDP-alpha-D-glucose
Step 1 of 1: UDP-glucose 6-dehydrogenase (EC 1.1.1.22). Genes: BLA_0593 (B8DWN9)
  UDP-alpha-D-glucose + 2 NAD(+) + H2O = UDP-alpha-D-glucuronate + 2 NADH + 3 H(+) [RHEA:23596]
